beta-Alanine metabolism - Myxine glutinosa (Atlantic hagfish)
KEGG pathway mglt00410
Organism: Myxine glutinosa (Atlantic hagfish)
Projected from a reference pathway through KEGG orthologs, so not all of it need apply to this organism.
Only part of this genome's gene assignments is listed here.
Class: Metabolism > Metabolism of other amino acids

Reactions:
  Propanoyl-CoA <=> Propenoyl-CoA. Propanoyl-CoA + Oxygen <=> Propenoyl-CoA + Hydrogen peroxide (R12356, EC 1.3.3.6). Catalysed by acyl-CoA oxidase: ACOX3 (137418466), ACOX1 (137430171).
  3-Aminopropanal => beta-Alanine. 3-Aminopropanal + NAD+ + H2O <=> beta-Alanine + NADH + H+ (R00904, EC 1.2.1.3). Catalysed by aldehyde dehydrogenase family 9 member A1: ALDH9A1 (137432805).
  4-Aminobutyraldehyde => 4-Aminobutanoate. 4-Aminobutyraldehyde + NAD+ + H2O <=> 4-Aminobutanoate + NADH + H+ (R02549, EC 1.2.1.3). Catalysed by aldehyde dehydrogenase family 9 member A1: ALDH9A1.
